Protein sumoylation in Papilio xuthus

Class: Protein modification. Proteins placed by automatic annotation (unreviewed entries).

Other members. Genes: RR46_11269 (A0A194PYP2), RR46_03388 (A0A194Q9D4), RR46_06407 (A0A194QIH5)
